Pyridoxal 5'-phosphate salvage in Blastococcus colisei

Class: Cofactor metabolism. Proteins placed by automatic annotation (unreviewed entries).

Sub-pathway: pyridoxal 5'-phosphate from pyridoxine 5'-phosphate
Step 1 of 1: pyridoxal 5'-phosphate synthase (EC 1.4.3.5). Genes: pdxH (FHU33_4287, A0A543P0M4)
  pyridoxine 5'-phosphate + O2 = pyridoxal 5'-phosphate + H2O2 [RHEA:15149]
  pyridoxamine 5'-phosphate + O2 + H2O = pyridoxal 5'-phosphate + H2O2 + NH4(+) [RHEA:15817]
